Nucleotide sugar metabolism in Providencia stuartii MRSN 2154
Subsystem of AGORA2 Providencia stuartii MRSN 2154, a genome-scale metabolic model of Providencia stuartii MRSN 2154, version 2.01. It holds 6 reactions and 11 genes.
Reactions are grouped by the subsystem they have in other AGORA2 strains.

- D-Glucose 1-phosphate + GTP + H+ => GDP-glucose + Diphosphate in the cytoplasm. GTP:alpha-D-glucose-1-phosphate guanylyltransferase, encoded by S70_RS16815 or kdsB.
- CDP-3,6-dideoxy-D-glucose <=> CDP-3,6-dideoxy-D-mannose in the cytoplasm. CDP-3,6-dideoxy-D-glucose 2-epimerase, encoded by S70_RS11435 or wecB.
- ADP + D-Glucose 1-phosphate + H+ <=> ADP alpha-D-glucoside(2-) + phosphate in the cytoplasm. ADP:glucose-1-phosphate adenylyltransferase, encoded by cysN.
- dTTP + D-Glucose 1-phosphate + H+ => dTDP-glucose(2-) + Diphosphate in the cytoplasm. Glucose-1-Phosphate Thymidylyltransferase (EC 2.7.7.24), encoded by S70_RS11450 or rfbA. MetaNetX MNXR69063.
- dTDP-glucose(2-) => dTDP-4-dehydro-6-deoxy-alpha-D-glucose(2-) + H2O in the cytoplasm. DTDPglucose 4, 6-Dehydratase (EC 4.2.1.46), encoded by rffG or S70_RS11445. MetaNetX MNXR5009.
- ATP + alpha-D-Ribose 5-phosphate <=> ADP + H+ + D-Ribose 1,5-bisphosphate in the cytoplasm. ATP:D-ribose-5-phosphate 1-phosphotransferase, encoded by S70_RS00635 or VQ573_RS09450.

Genes: S70_RS16815, kdsB, S70_RS11435, wecB, cysN, S70_RS11450, rfbA, S70_RS00635, VQ573_RS09450, rffG, S70_RS11445